A KEGG organism pathway
Organism: Sulfurimonas autotrophica (Prokaryotes > Bacteria > Campylobacterota > Sulfurimonas)
Projected from a reference pathway through KEGG orthologs, so not all of it need apply to this organism.

[Reaction sequence 1 (genes listed for only part of it)]
1. 3-Phospho-D-glycerate => 3-Phosphonooxypyruvate. 3-Phospho-D-glycerate + NAD+ <=> 3-Phosphonooxypyruvate + NADH + H+ (R01513, EC 1.1.1.95). Catalysed by D-3-phosphoglycerate dehydrogenase / 2-oxoglutarate reductase: Saut_0921.
2. 3-Phosphonooxypyruvate => O-Phospho-L-serine. Reaction R04173. No gene is listed for this step.
3. O-Phospho-L-serine => L-Serine. O-Phospho-L-serine + H2O <=> L-Serine + Orthophosphate (R00582, EC 3.1.3.3). Catalysed by phosphoserine phosphatase: Saut_1721.

[Reaction sequence 2 (genes listed for only part of it)]
1. Formaldehyde => Glycerone. Reaction R01440. No gene is listed for this step.
2. Glycerone => Glycerone phosphate. Reaction R01011. No gene is listed for this step.
3. Glycerone phosphate <=> D-Fructose 1,6-bisphosphate. D-Fructose 1,6-bisphosphate <=> Glycerone phosphate + D-Glyceraldehyde 3-phosphate (R01068, EC 4.1.2.13). Catalysed by fructose-bisphosphate aldolase, class II: Saut_1689; fructose-bisphosphate aldolase / 6-deoxy-5-ketofructose 1-phosphate synthase: Saut_0463.
4. D-Fructose 1,6-bisphosphate => D-Fructose 6-phosphate. D-Fructose 1,6-bisphosphate + H2O <=> D-Fructose 6-phosphate + Orthophosphate (R00762, EC 3.1.3.11). Catalysed by fructose-1,6-bisphosphatase I: Saut_1131.

[Further reactions]
Glycine => L-Serine. 5,10-Methylenetetrahydrofolate + Glycine + H2O <=> Tetrahydrofolate + L-Serine (R00945, EC 2.1.2.1). Catalysed by glycine hydroxymethyltransferase: Saut_1404.
2-Phospho-D-glycerate <=> Phosphoenolpyruvate. 2-Phospho-D-glycerate <=> Phosphoenolpyruvate + H2O (R00658, EC 4.2.1.11). Catalysed by enolase 1/2/3: Saut_0108.
Oxaloacetate => (S)-Malate. (S)-Malate + NAD+ <=> Oxaloacetate + NADH + H+ (R00342, EC 1.1.1.37). Catalysed by malate dehydrogenase: Saut_1114.
Acetate <=> Acetyl phosphate. ATP + Acetate <=> ADP + Acetyl phosphate (R00315, EC 2.7.2.1). Catalysed by acetate kinase: Saut_0644.
Acetyl phosphate <=> Acetyl-CoA. Acetyl-CoA + Orthophosphate <=> CoA + Acetyl phosphate (R00230, EC 2.3.1.8). Catalysed by phosphate acetyltransferase: Saut_0643.
Acetate <=> Acetyl-CoA. ATP + Acetate + CoA <=> AMP + Diphosphate + Acetyl-CoA (R00235, EC 6.2.1.1). Catalysed by acetyl-CoA synthetase: Saut_0556, Saut_1471.
(2R)-3-Sulfolactate => 3-Sulfopyruvate. (2R)-3-Sulfolactate + NAD+ <=> 3-Sulfopyruvate + NADH + H+ (R07136, EC 1.1.1.37). Catalysed by malate dehydrogenase: Saut_1114.
D-Fructose 6-phosphate => D-Fructose 1,6-bisphosphate. ATP + D-Fructose 6-phosphate <=> ADP + D-Fructose 1,6-bisphosphate (R00756, EC 2.7.1.11). Catalysed by 6-phosphofructokinase 1: Saut_1597.
L-Serine => 5,10-Methylenetetrahydromethanopterin. L-Serine + 5,6,7,8-Tetrahydromethanopterin <=> 5,10-Methylenetetrahydromethanopterin + Glycine + H2O (R09099, EC 2.1.2.1). Catalysed by glycine hydroxymethyltransferase: Saut_1404.
2-Phospho-D-glycerate <=> 3-Phospho-D-glycerate (R01518, EC 5.4.2.11, 5.4.2.12). Catalysed by 2,3-bisphosphoglycerate-dependent phosphoglycerate mutase: Saut_0488; 2,3-bisphosphoglycerate-independent phosphoglycerate mutase: Saut_0565.
CO2 => Formate. Formate + NADP+ <=> CO2 + NADPH + H+ (R00134, EC 1.17.1.10). Catalysed by formate dehydrogenase (NADP+) beta subunit: Saut_1830.
Formate => CO2. Formate + NAD+ <=> H+ + CO2 + NADH (R00519, EC 1.17.1.9). Catalysed by formate dehydrogenase major subunit: Saut_1909.
Acetyl-CoA => Pyruvate. 2 Reduced ferredoxin + Acetyl-CoA + CO2 + 2 H+ <=> 2 Oxidized ferredoxin + Pyruvate + CoA (R01196, EC 1.2.7.1). Catalysed by pyruvate ferredoxin oxidoreductase alpha subunit: Saut_1940; pyruvate ferredoxin oxidoreductase beta subunit: Saut_1939; pyruvate ferredoxin oxidoreductase delta subunit: Saut_1941.
Pyruvate => Phosphoenolpyruvate. ATP + Pyruvate + H2O <=> AMP + Phosphoenolpyruvate + Orthophosphate (R00199, EC 2.7.9.2). Catalysed by pyruvate, water dikinase: Saut_0461.

Name of this pathway: Methane metabolism - Sulfurimonas autotrophica
KEGG pathway sua00680
Class: Metabolism > Energy metabolism
